Organism: Vaccinium macrocarpon
Source: MapMan bin assignment (PLAZA 5.0)

Core oscillator protein (1):
vmacro12634

Transcriptional CCA1 coregulator (1):
vmacro16672

Evening oscillator protein (1):
vmacro16524

Time-of-day-dependent expressed repressor (4):
vmacro10158, vmacro22783, vmacro06442, vmacro12638

Morning element (3):
vmacro18359, vmacro22929, vmacro08412

Evening element (14):
vmacro00174, vmacro01690, vmacro01822, vmacro03037, vmacro05274, vmacro06624, vmacro09812, vmacro13238, vmacro13744, vmacro14553, vmacro17005, vmacro19926, vmacro22867, vmacro22979

Regulator (1):
vmacro15329

Regulator (1):
vmacro02264

Light-dependent regulator (1):
vmacro02249

MapMan bin: Multi-process regulation > circadian clock system
Identifier: 27.1
Parent bin: Multi-process regulation
Child terms with annotated genes: Multi-process regulation > circadian clock system > core oscillator protein (LHY/CCA1) (1); Multi-process regulation > circadian clock system > transcriptional CCA1 coregulator (CSU4) (1); Multi-process regulation > circadian clock system > evening oscillator protein (TOC1) (1); Multi-process regulation > circadian clock system > time-of-day-dependent expressed repressor (PRR) (4); Multi-process regulation > circadian clock system > morning element regulation (3); Multi-process regulation > circadian clock system > evening element regulation (14); Multi-process regulation > circadian clock system > circadian clock regulator (TIC) (1); Multi-process regulation > circadian clock system > circadian clock regulator (FIO1) (1); Multi-process regulation > circadian clock system > light-dependent circadian clock regulator (XCT) (1)
